Pathway: Lipopolysaccharide biosynthesis - Shigella sonnei Ss046
KEGG pathway ssn00540
Organism: Shigella sonnei Ss046 (Prokaryotes > Bacteria > Enterobacteria > Shigella)
Derived from the reference map by orthology, which does not show that the pathway is active here.
Class: Metabolism > Glycan biosynthesis and metabolism

Lipopolysaccharide (LPS) is the major component of the outer membrane of Gram-negative bacteria consisting of three domains: a hydrophobic anchor called lipid A, a non-repeating core oligosaccharide (OS) and a repetitive glycan polymer called O-antigen or O-polysaccharide (O-PS). The enzymes for the biosynthesis of lipid A are well conserved among Gram-negative bacterial species. The core OS connecting lipid A with O-antigen is divided into inner and outer parts. Five core types, K-12 and R1-R4, are identified in Escherichia coli, with the common inner part composed of Kdo (ketodeoxyoctulosonic acid) and Hep (heptose) residues and the outer part made of various sugar residues. O-antigen is the most variable part used for serotyping of pathogenic Escherichia coli, where about 170 types are known. All three domains are involved in toxicity, pathogenicity, antimicrobial resistance and other activities.

KDO2-lipid A biosynthesis, Raetz pathway, LpxL-LpxM type (module M00060, complete in this genome)
(1) UDP-N-acetyl-alpha-D-glucosamine => UDP-3-O-(3-hydroxytetradecanoyl)-N-acetylglucosamine. (3R)-3-Hydroxytetradecanoyl-[acyl-carrier protein] + UDP-N-acetyl-alpha-D-glucosamine <=> Acyl-carrier protein + UDP-3-O-(3-hydroxytetradecanoyl)-N-acetylglucosamine (R04567, EC 2.3.1.129). Catalysed by UDP-N-acetylglucosamine acyltransferase: lpxA (SSON_0193).
(2) UDP-3-O-(3-hydroxytetradecanoyl)-N-acetylglucosamine => UDP-3-O-(3-hydroxytetradecanoyl)-D-glucosamine. UDP-3-O-(3-hydroxytetradecanoyl)-N-acetylglucosamine + H2O <=> UDP-3-O-(3-hydroxytetradecanoyl)-D-glucosamine + Acetate (R04587, EC 3.5.1.108). Catalysed by UDP-3-O-[3-hydroxymyristoyl] N-acetylglucosamine deacetylase: lpxC (SSON_0104).
(3) UDP-3-O-(3-hydroxytetradecanoyl)-D-glucosamine => UDP-2,3-bis(3-hydroxytetradecanoyl)glucosamine. UDP-3-O-(3-hydroxytetradecanoyl)-D-glucosamine + (3R)-3-Hydroxytetradecanoyl-[acyl-carrier protein] <=> UDP-2,3-bis(3-hydroxytetradecanoyl)glucosamine + Acyl-carrier protein (R04550, EC 2.3.1.191). Catalysed by UDP-3-O-[3-hydroxymyristoyl] glucosamine N-acyltransferase: lpxD (SSON_0191).
(4) UDP-2,3-bis(3-hydroxytetradecanoyl)glucosamine => Lipid X. UDP-2,3-bis(3-hydroxytetradecanoyl)glucosamine + H2O <=> UMP + Lipid X (R04549, EC 3.6.1.54). Catalysed by UDP-2,3-diacylglucosamine hydrolase: ybbF (SSON_0494).
(5) UDP-2,3-bis(3-hydroxytetradecanoyl)glucosamine + Lipid X => Lipid A disaccharide. UDP-2,3-bis(3-hydroxytetradecanoyl)glucosamine + Lipid X <=> UDP + Lipid A disaccharide (R04606, EC 2.4.1.182). Catalysed by lipid-A-disaccharide synthase: lpxB (SSON_0194).
(6) Lipid A disaccharide => 2,3,2'3'-Tetrakis(3-hydroxytetradecanoyl)-D-glucosaminyl-1,6-beta-D-glucosamine 1,4'-bisphosphate. ATP + Lipid A disaccharide <=> ADP + 2,3,2'3'-Tetrakis(3-hydroxytetradecanoyl)-D-glucosaminyl-1,6-beta-D-glucosamine 1,4'-bisphosphate (R04657, EC 2.7.1.130). Catalysed by tetraacyldisaccharide 4'-kinase: ycaH (SSON_0917).
(7) 2,3,2'3'-Tetrakis(3-hydroxytetradecanoyl)-D-glucosaminyl-1,6-beta-D-glucosamine 1,4'-bisphosphate => 3-Deoxy-D-manno-octulosonyl-lipid IV(A). 2,3,2'3'-Tetrakis(3-hydroxytetradecanoyl)-D-glucosaminyl-1,6-beta-D-glucosamine 1,4'-bisphosphate + CMP-3-deoxy-D-manno-octulosonate <=> 3-Deoxy-D-manno-octulosonyl-lipid IV(A) + CMP (R04658, EC 2.4.99.12). Catalysed by 3-deoxy-D-manno-octulosonic-acid transferase: kdtA (SSON_3774).
(8) 3-Deoxy-D-manno-octulosonyl-lipid IV(A) => KDO2-lipid IVA. 3-Deoxy-D-manno-octulosonyl-lipid IV(A) + CMP-3-deoxy-D-manno-octulosonate <=> KDO2-lipid IVA + CMP (R05074, EC 2.4.99.13). Catalysed by 3-deoxy-D-manno-octulosonic-acid transferase: kdtA.
(9) KDO2-lipid IVA => Lauroyl-KDO2-lipid IV(A). Dodecanoyl-[acyl-carrier protein] + KDO2-lipid IVA <=> Lauroyl-KDO2-lipid IV(A) + Acyl-carrier protein (R05146, EC 2.3.1.241). Catalysed by Kdo2-lipid IVA lauroyltransferase/acyltransferase: htrB (SSON_1074).
(10) Lauroyl-KDO2-lipid IV(A) => KDO2-lipid A. Tetradecanoyl-[acp] + Lauroyl-KDO2-lipid IV(A) <=> KDO2-lipid A + Acyl-carrier protein (R05075, EC 2.3.1.243). Catalysed by lauroyl-Kdo2-lipid IVA myristoyltransferase: msbB (SSON_1286), msbB2 (SSON_P182).

Further reactions
- 1-Dephospho-KDO2-lipid A => 1-PEtN-KDO2-lipid A. Phosphatidylethanolamine + 1-Dephospho-KDO2-lipid A <=> Diacylglycerol + 1-PEtN-KDO2-lipid A (R12202, EC 2.7.8.43). Catalysed by lipid A ethanolaminephosphotransferase: yjdB (SSON_4289).
- Undecaprenyl phosphate alpha-L-Ara4N + 2,3,2'3'-Tetrakis(3-hydroxytetradecanoyl)-D-glucosaminyl-1,6-beta-D-glucosamine 1,4'-bisphosphate => Lipid IIA. Undecaprenyl phosphate alpha-L-Ara4N + 2,3,2'3'-Tetrakis(3-hydroxytetradecanoyl)-D-glucosaminyl-1,6-beta-D-glucosamine 1,4'-bisphosphate <=> Lipid IIA + di-trans,poly-cis-Undecaprenyl phosphate (R09773, EC 2.4.2.43). Catalysed by 4-amino-4-deoxy-L-arabinose transferase: SSON_2318.
- Lipid IIA => Lipid IIB. Palmitoylphosphatidylcholine + Lipid IIA <=> 2-Acyl-sn-glycero-3-phosphocholine + Lipid IIB (R12206, EC 2.3.1.251). Catalysed by lipid IVA palmitoyltransferase: crcA (SSON_0576).
- 2,3,2'3'-Tetrakis(3-hydroxytetradecanoyl)-D-glucosaminyl-1,6-beta-D-glucosamine 1,4'-bisphosphate => Lipid IVB. Palmitoylphosphatidylcholine + 2,3,2'3'-Tetrakis(3-hydroxytetradecanoyl)-D-glucosaminyl-1,6-beta-D-glucosamine 1,4'-bisphosphate <=> 2-Acyl-sn-glycero-3-phosphocholine + Lipid IVB (R12187, EC 2.3.1.251). Catalysed by lipid IVA palmitoyltransferase: crcA.
- Undecaprenyl phosphate alpha-L-Ara4N + Lipid IVB => Lipid IIB. Undecaprenyl phosphate alpha-L-Ara4N + Lipid IVB <=> Lipid IIB + di-trans,poly-cis-Undecaprenyl phosphate (R12207, EC 2.4.2.43). Catalysed by 4-amino-4-deoxy-L-arabinose transferase: SSON_2318.
- Deacyl-lipid IVA => Deacyl-lipid IVB. Palmitoylphosphatidylcholine + Deacyl-lipid IVA <=> 2-Acyl-sn-glycero-3-phosphocholine + Deacyl-lipid IVB (R12200, EC 2.3.1.251). Catalysed by lipid IVA palmitoyltransferase: crcA.
- KDO2-lipid IVA => (9Z)-Hexadec-9-enoyl-KDO2-lipid IV(A). Hexadecenoyl-[acyl-carrier protein] + KDO2-lipid IVA <=> (9Z)-Hexadec-9-enoyl-KDO2-lipid IV(A) + Acyl-carrier protein (R10906, EC 2.3.1.242). Catalysed by KDO2-lipid IV(A) palmitoleoyltransferase: ddg (SSON_2469).
- (9Z)-Hexadec-9-enoyl-KDO2-lipid IV(A) => Palmitoleoyl-myristoyl-KDO2-lipid A. Tetradecanoyl-[acp] + (9Z)-Hexadec-9-enoyl-KDO2-lipid IV(A) <=> Palmitoleoyl-myristoyl-KDO2-lipid A + Acyl-carrier protein (R12197, EC 2.3.1.243). Catalysed by lauroyl-Kdo2-lipid IVA myristoyltransferase: msbB, msbB2.
- Undecaprenyl phosphate alpha-L-Ara4N + KDO2-lipid A => alpha-Kdo-(2->4)-alpha-Kdo-(2->6)-[4-P-L-Ara4N]-lipid A. KDO2-lipid A + Undecaprenyl phosphate alpha-L-Ara4N <=> alpha-Kdo-(2->4)-alpha-Kdo-(2->6)-[4-P-L-Ara4N]-lipid A + di-trans,poly-cis-Undecaprenyl phosphate (R09781, EC 2.4.2.43). Catalysed by 4-amino-4-deoxy-L-arabinose transferase: SSON_2318.
- KDO2-lipid A => KDO2-lipid A 1-diphosphate. di-trans,poly-cis-Undecaprenyl diphosphate + KDO2-lipid A <=> di-trans,poly-cis-Undecaprenyl phosphate + KDO2-lipid A 1-diphosphate (R11186, EC 2.7.4.29). Catalysed by Kdo2-lipid A phosphotransferase: SSON_2230.
- KDO2-lipid A => PEtN-KDO2-lipid A. Phosphatidylethanolamine + KDO2-lipid A <=> 1,2-Diacyl-sn-glycerol + PEtN-KDO2-lipid A (R11204, EC 2.7.8.42). Catalysed by KDO II ethanolaminephosphotransferase: yhjW (SSON_3844).
- KDO2-lipid A => KDO2-lipid A 1-(2-aminoethyl diphosphate). Phosphatidylethanolamine + KDO2-lipid A <=> Diacylglycerol + KDO2-lipid A 1-(2-aminoethyl diphosphate) (R11555, EC 2.7.8.43). Catalysed by lipid A ethanolaminephosphotransferase: yjdB.
- KDO2-lipid A 1-(2-aminoethyl diphosphate) => KDO2-lipid A 1,4'-bis(2-aminoethyl diphosphate). Phosphatidylethanolamine + KDO2-lipid A 1-(2-aminoethyl diphosphate) <=> Diacylglycerol + KDO2-lipid A 1,4'-bis(2-aminoethyl diphosphate) (R11557, EC 2.7.8.43). Catalysed by lipid A ethanolaminephosphotransferase: yjdB.
- KDO2-lipid A => C16-KDO2-lipid A. Palmitoylphosphatidylcholine + KDO2-lipid A <=> 2-Acyl-sn-glycero-3-phosphocholine + C16-KDO2-lipid A (R12211, EC 2.3.1.251). Catalysed by lipid IVA palmitoyltransferase: crcA.
- Octadecanoyl-[acyl-carrier protein] + H. pylori KDO2-lipid IVA <=> Stearoyl-KDO2-lipid IVA + Acyl-carrier protein (R12193, EC 2.3.1.-). Catalysed by Kdo2-lipid IVA lauroyltransferase/acyltransferase: htrB.
- 3-Deoxy-D-manno-octulosonyl-lipid IV(A) + CMP-3-deoxy-D-manno-octulosonate <=> Di[3-deoxy-D-manno-octulosonyl]-lipid IV(A) + CMP (R06285, EC 2.4.99.13). Catalysed by 3-deoxy-D-manno-octulosonic-acid transferase: kdtA.

Other genes on the map
- waaQ (SSON_3775): lipopolysaccharide core biosynthesis protein [K02849; EC 2.4.99.25]
- waaG (SSON_3776): LPS alpha1,3-glucosyltransferase [K02844; EC 2.4.1.-]
- waaP (SSON_3777): lipopolysaccharide core biosynthesis protein [K02848; EC 2.7.1.235]
- waaI (SSON_3778): UDP-D-galactose:(glucosyl)lipopolysaccharide-alpha-1,3-D-galactosyltransferase [K03275; EC 2.4.1.-]
- waaJ (SSON_3779): lipopolysaccharide 1,2-glucosyltransferase [K03276; EC 2.4.1.-]
- waaY (SSON_3780): lipopolysaccharide core biosynthesis [K02850; EC 2.7.1.-]
- waaW (SSON_3781): UDP-galactose:(galactosyl) LPS alpha1,2-galactosyltransferase [K12985; EC 2.4.1.-]
- waaV (SSON_3782): putative beta1,3-glucosyltransferase [K12983; EC 2.4.1.-]
- waaL (SSON_3783): lipid A-core, surface polymer ligase [K02847; EC 2.4.99.26]
- rfaC (SSON_3784): heptosyl transferase I [K02841; EC 2.4.99.23]
- rfaF (SSON_3785): ADP-heptose--lps heptosyltransferase II [K02843; EC 2.4.99.24]
- yijP (SSON_4128): conserved hypothetical protein [K19353; EC 2.7.8.-]
- SSON_P180: conserved hypothetical protein [K23160]
- wzy (SSON_P227): putative polysaccharide polymerase [K02847; EC 2.4.99.26]

Compounds on the reference map, across all species
UDP-N-acetyl-alpha-D-glucosamine; Acyl-carrier protein; 3-Deoxy-D-manno-octulosonate; Octadecanoyl-[acyl-carrier protein]; CMP-3-deoxy-D-manno-octulosonate; UDP-2,3-bis(3-hydroxytetradecanoyl)glucosamine; UDP-3-O-(3-hydroxytetradecanoyl)-N-acetylglucosamine; Lipid X; 2,3,2'3'-Tetrakis(3-hydroxytetradecanoyl)-D-glucosaminyl-1,6-beta-D-glucosamine 1,4'-bisphosphate; Lipid A disaccharide; Dodecanoyl-[acyl-carrier protein]; Tetradecanoyl-[acp]; UDP-3-O-(3-hydroxytetradecanoyl)-D-glucosamine; 3-Deoxy-D-manno-octulosonyl-lipid IV(A); KDO2-lipid IVA; KDO2-lipid A; Lauroyl-KDO2-lipid IV(A); ADP-L-glycero-beta-D-manno-heptose; Undecaprenyl phosphate alpha-L-Ara4N; 4-O-Phospho-alpha-Kdo-(2->6)-lipid IVA; Lipid IIA; alpha-Kdo-(2->4)-alpha-Kdo-(2->6)-[4-P-L-Ara4N]-lipid A; (9Z)-Hexadec-9-enoyl-KDO2-lipid IV(A); KDO2-lipid A 1-diphosphate; PEtN-KDO2-lipid A; KDO2-lipid A 1-(2-aminoethyl diphosphate); KDO2-lipid A 1,4'-bis(2-aminoethyl diphosphate); Lipid IVB; Deacyl-lipid IVB; Deacyl-lipid IVA; H. pylori KDO2-lipid A; Palmitoleoyl-myristoyl-KDO2-lipid A; 3'-O-Deacylated KDO2-lipid A; C16-KDO2-lipid A; 1-Dephospho-KDO2-lipid A; 1-PEtN-KDO2-lipid A; 1-PEtN-KDO-lipid A; 4'-Dephosphorylated 1-PEtN-KDO-lipid A; H. pylori KDO-lipid A; Stearoyl-KDO2-lipid IVA; Lipid IIB; (S)-2-Hydroxymyristate-modified lipid A; H. pylori KDO2-lipid IVA

Modules complete in this genome
- KDO2-lipid A biosynthesis, Raetz pathway, LpxL-LpxM type (M00060)

Related pathways
- Amino sugar and nucleotide sugar metabolism; Biosynthesis of various nucleotide sugars
